Clusters of the STRING functional association network
Organism: Lupinus angustifolius

Mostly uncharacterized, incl. Trihelix transcription factor ASIL1/2-like, and Uncharacterized protein At3g49055-like: TanjilG_31132, TanjilG_21078, TanjilG_10858, TanjilG_02556, TanjilG_16559, TanjilG_17614, TanjilG_30731, TanjilG_32183, TanjilG_32182, TanjilG_14467, TanjilG_19369, TanjilG_31354, TanjilG_03489, TanjilG_17728, TanjilG_30101, TanjilG_32673, TanjilG_00872, TanjilG_20595, TanjilG_05460, TanjilG_06909, TanjilG_05729, TanjilG_10369, TanjilG_19439, TanjilG_30040, TanjilG_03961, TanjilG_05874, TanjilG_27786, TanjilG_04144, TanjilG_04388, TanjilG_04448, TanjilG_22589, TanjilG_13504, TanjilG_18500, TanjilG_19615
Mixed, incl. Protein of unknown function DUF688, and Protein of unknown function DUF761, plant: TanjilG_31132, TanjilG_21078, TanjilG_10858, TanjilG_02556, TanjilG_17614, TanjilG_30731, TanjilG_32183, TanjilG_32182, TanjilG_14467, TanjilG_31354, TanjilG_03489, TanjilG_17728, TanjilG_32673, TanjilG_00872, TanjilG_05460, TanjilG_06909, TanjilG_05729, TanjilG_10369, TanjilG_30040, TanjilG_03961, TanjilG_27786, TanjilG_04144, TanjilG_04388, TanjilG_04448, TanjilG_13504, TanjilG_19615
Mostly uncharacterized, incl. Protein of unknown function DUF688, and Trihelix transcription factor ASIL1/2-like: TanjilG_31132, TanjilG_10858, TanjilG_02556, TanjilG_17614, TanjilG_30731, TanjilG_14467, TanjilG_31354, TanjilG_03489, TanjilG_32673, TanjilG_00872, TanjilG_06909, TanjilG_05729, TanjilG_10369, TanjilG_30040, TanjilG_03961, TanjilG_27786, TanjilG_04144, TanjilG_04388, TanjilG_04448, TanjilG_13504, TanjilG_19615
Mostly uncharacterized, incl. Protein of unknown function DUF688, and Membrane-associated kinase regulator 6: TanjilG_31132, TanjilG_10858, TanjilG_02556, TanjilG_31354, TanjilG_03489, TanjilG_32673, TanjilG_00872, TanjilG_06909, TanjilG_10369, TanjilG_30040, TanjilG_03961, TanjilG_27786, TanjilG_04144, TanjilG_04448, TanjilG_13504, TanjilG_19615
Mostly uncharacterized, incl. Protein of unknown function DUF688, and SRC2/BAP, C2 domain: TanjilG_31132, TanjilG_10858, TanjilG_31354, TanjilG_03489, TanjilG_00872, TanjilG_06909, TanjilG_10369, TanjilG_03961, TanjilG_04144, TanjilG_04448, TanjilG_13504
Mixed, incl. Protein of unknown function DUF688, and SRC2/BAP, C2 domain: TanjilG_10858, TanjilG_31354, TanjilG_00872, TanjilG_10369, TanjilG_03961, TanjilG_04144
Nuclear Envelope Breakdown: TanjilG_02931, TanjilG_10825, TanjilG_11651, TanjilG_14855, TanjilG_16303, TanjilG_20970, TanjilG_21923, TanjilG_22917, TanjilG_12230, TanjilG_08782, TanjilG_02177, TanjilG_18300, TanjilG_08340, TanjilG_18114, TanjilG_31580, TanjilG_00321, TanjilG_00878, TanjilG_22076, TanjilG_17407, TanjilG_03881, TanjilG_19394, TanjilG_05065, TanjilG_30127, TanjilG_30078, TanjilG_28814, TanjilG_28813, TanjilG_06002, TanjilG_32072, TanjilG_27742, TanjilG_27752, TanjilG_04126, GATC, TanjilG_31659, TanjilG_21363, TanjilG_19154, TanjilG_22575
Mixed, incl. Membrane-associated kinase regulator 6, and Protein of unknown function DUF688: TanjilG_02556, TanjilG_32673, TanjilG_30040, TanjilG_27786, TanjilG_19615
Mixed, incl. Kinetochore assembly, and Alcohol dehydrogenase transcription factor Myb/SANT-like: TanjilG_16559, TanjilG_20595, TanjilG_19439, TanjilG_05874, TanjilG_18500
Structural constituent of nuclear pore, and Positive regulation of TOR signaling: TanjilG_02931, TanjilG_10825, TanjilG_11651, TanjilG_14855, TanjilG_16303, TanjilG_20970, TanjilG_21923, TanjilG_22917, TanjilG_12230, TanjilG_08782, TanjilG_02177, TanjilG_18300, TanjilG_08340, TanjilG_18114, TanjilG_31580, TanjilG_00321, TanjilG_22076, TanjilG_17407, TanjilG_03881, TanjilG_19394, TanjilG_05065, TanjilG_30127, TanjilG_30078, TanjilG_28814, TanjilG_06002, TanjilG_32072, TanjilG_04126, GATC, TanjilG_31659, TanjilG_21363, TanjilG_19154
Mixed, incl. PAM2-containing protein CID1/CID2, and Zinc finger protein GIS3/ZFP5/ZFP6: TanjilG_07308, TanjilG_16319, TanjilG_23820, TanjilG_15908, TanjilG_18925
Mixed, incl. PORR family, and Lignin catabolic process: TanjilG_19595, TanjilG_32184, TanjilG_00900, TanjilG_19407, TanjilG_20036, TanjilG_04714
Mostly uncharacterized, incl. DM13 domain, and Protein FAM135: TanjilG_31117, TanjilG_25862, TanjilG_13003, TanjilG_25390, TanjilG_14825, TanjilG_14918, TanjilG_11308, TanjilG_16563, TanjilG_23223, TanjilG_10107, TanjilG_14422, TanjilG_06850, TanjilG_24077, TanjilG_21133, TanjilG_17546, TanjilG_13991, TanjilG_32205, TanjilG_27304, TanjilG_20456, TanjilG_17545, TanjilG_19293, TanjilG_09518, TanjilG_07412, TanjilG_26496, TanjilG_02484, TanjilG_13764, TanjilG_25452, TanjilG_27127, TanjilG_05299, TanjilG_12581, TanjilG_24884, TanjilG_17183, TanjilG_26336, TanjilG_29561, TanjilG_23613, TanjilG_04058, TanjilG_03284, TanjilG_27725, TanjilG_27729, TanjilG_04139, TanjilG_07939, TanjilG_04330, TanjilG_04395, TanjilG_18974
Mostly uncharacterized, incl. Nodulin-related protein 1/2, and Proximal/distal axis specification: TanjilG_13003, TanjilG_14918, TanjilG_11308, TanjilG_16563, TanjilG_23223, TanjilG_14422, TanjilG_06850, TanjilG_24077, TanjilG_21133, TanjilG_17546, TanjilG_32205, TanjilG_27304, TanjilG_17545, TanjilG_09518, TanjilG_07412, TanjilG_26496, TanjilG_02484, TanjilG_17183, TanjilG_26336, TanjilG_29561, TanjilG_23613, TanjilG_03284, TanjilG_27729, TanjilG_07939, TanjilG_18974
Mostly uncharacterized, incl. Nodulin-related protein 1/2, and Proximal/distal axis specification: TanjilG_14918, TanjilG_11308, TanjilG_16563, TanjilG_14422, TanjilG_06850, TanjilG_24077, TanjilG_26496, TanjilG_02484, TanjilG_23613, TanjilG_27729, TanjilG_18974
Mixed, incl. Nodulin-related protein 1/2, and Tetratricopeptide repeat: TanjilG_16563, TanjilG_24077, TanjilG_02484, TanjilG_23613, TanjilG_27729
Structural constituent of nuclear pore, and Positive regulation of TOR signaling: TanjilG_02931, TanjilG_10825, TanjilG_11651, TanjilG_14855, TanjilG_16303, TanjilG_20970, TanjilG_21923, TanjilG_22917, TanjilG_08782, TanjilG_02177, TanjilG_18300, TanjilG_08340, TanjilG_18114, TanjilG_31580, TanjilG_00321, TanjilG_17407, TanjilG_05065, TanjilG_30127, TanjilG_30078, TanjilG_06002, TanjilG_32072, TanjilG_04126, GATC, TanjilG_31659, TanjilG_21363, TanjilG_19154
SUMOylation of chromatin organization proteins: TanjilG_02931, TanjilG_11651, TanjilG_14855, TanjilG_16303, TanjilG_20970, TanjilG_21923, TanjilG_22917, TanjilG_08782, TanjilG_18300, TanjilG_18114, TanjilG_31580, TanjilG_00321, TanjilG_17407, TanjilG_05065, TanjilG_30127, TanjilG_30078, TanjilG_06002, TanjilG_32072, TanjilG_04126, GATC, TanjilG_21363
Mixed, incl. Protein FAM135, and Armadillo: TanjilG_23223, TanjilG_21133, TanjilG_17546, TanjilG_32205, TanjilG_27304, TanjilG_17545, TanjilG_07412, TanjilG_17183, TanjilG_03284, TanjilG_07939
Mixed, incl. Armadillo: TanjilG_27304, TanjilG_17545, TanjilG_07412, TanjilG_17183, TanjilG_07939
Mixed, incl. DM13 domain, and Anther dehiscence: TanjilG_31117, TanjilG_25862, TanjilG_25390, TanjilG_14825, TanjilG_10107, TanjilG_13991, TanjilG_20456, TanjilG_19293, TanjilG_13764, TanjilG_25452, TanjilG_27127, TanjilG_05299, TanjilG_04058, TanjilG_27725, TanjilG_04139, TanjilG_04330, TanjilG_04395
Mixed, incl. Anther dehiscence, and DM13 domain: TanjilG_25390, TanjilG_14825, TanjilG_19293, TanjilG_13764, TanjilG_25452, TanjilG_27127, TanjilG_04058, TanjilG_27725, TanjilG_04139, TanjilG_04330
Mixed, incl. CorA-like Mg2+ transporter protein, and ARID/BRIGHT DNA binding domain: TanjilG_14825, TanjilG_13764, TanjilG_27127, TanjilG_04058, TanjilG_04330
Structural constituent of nuclear pore: TanjilG_02931, TanjilG_11651, TanjilG_16303, TanjilG_20970, TanjilG_22917, TanjilG_08782, TanjilG_18300, TanjilG_31580, TanjilG_05065, TanjilG_06002, TanjilG_21363
Mixed, incl. DM13 domain, and Regulation of TP53 Degradation: TanjilG_31117, TanjilG_25862, TanjilG_10107, TanjilG_13991, TanjilG_05299, TanjilG_04395
Mostly uncharacterized, incl. Regulation of protein targeting, and Protein OCTOPUS-like: TanjilG_14616, TanjilG_14082, TanjilG_11478, TanjilG_06431, TanjilG_25795, TanjilG_20665, TanjilG_08488, TanjilG_26408, TanjilG_00717, TanjilG_32029, TanjilG_27700, TanjilG_04754, TanjilG_30718, TanjilG_04452, TanjilG_19053, TanjilG_22370, TanjilG_18485
Mixed, incl. Regulation of protein targeting, and Plant lipid transfer protein / seed storage protein / trypsin-alpha amylase inhibitor domain family: TanjilG_06431, TanjilG_08488, TanjilG_26408, TanjilG_30718, TanjilG_04452, TanjilG_19053, TanjilG_22370
Nuclear pore outer ring, and Nuclear pore complex scaffold, nucleoporins 186/192/205: TanjilG_02931, TanjilG_20970, TanjilG_22917, TanjilG_08782, TanjilG_18300, TanjilG_05065
Mixed, incl. Protein OCTOPUS-like, and Protein of unknown function DUF688: TanjilG_14616, TanjilG_11478, TanjilG_20665, TanjilG_32029, TanjilG_27700, TanjilG_04754
Mostly uncharacterized, incl. FCS-Like Zinc finger 8/MARD1, and The ELM2 (Egl-27 and MTA1 homology 2) domain is a small domain of unknown function. It is found in the MTA1 protein that is part of the NuRD complex PUBMED:10226007. The domain is usually found to the N terminus of a myb-like DNA binding domain SANT ...: TanjilG_29906, TanjilG_03450, TanjilG_10066, TanjilG_21825, TanjilG_24525, TanjilG_18175, TanjilG_11462, TanjilG_03505, TanjilG_18125, TanjilG_10309, TanjilG_28765, TanjilG_08302, TanjilG_05458, TanjilG_01486, TanjilG_12539, TanjilG_26082, TanjilG_29489, TanjilG_00781, TanjilG_15893, TanjilG_24592, TanjilG_02875, TanjilG_33033
Mostly uncharacterized, incl. Cytochrome c oxidase biogenesis protein Cmc1 like, and Cell killing: TanjilG_29906, TanjilG_24525, TanjilG_03505, TanjilG_18125, TanjilG_10309, TanjilG_28765, TanjilG_05458, TanjilG_01486, TanjilG_26082, TanjilG_15893, TanjilG_02875, TanjilG_33033
Mixed, incl. Cell killing, and Complex 1 protein (LYR family): TanjilG_29906, TanjilG_28765, TanjilG_05458, TanjilG_26082, TanjilG_15893, TanjilG_02875
Mixed, incl. FCS-Like Zinc finger 8/MARD1, and The ELM2 (Egl-27 and MTA1 homology 2) domain is a small domain of unknown function. It is found in the MTA1 protein that is part of the NuRD complex PUBMED:10226007. The domain is usually found to the N terminus of a myb-like DNA binding domain SANT ...: TanjilG_03450, TanjilG_10066, TanjilG_21825, TanjilG_18175, TanjilG_11462, TanjilG_08302, TanjilG_12539, TanjilG_29489, TanjilG_00781, TanjilG_24592
Mixed, incl. FCS-Like Zinc finger 8/MARD1, and SRC2/BAP, C2 domain: TanjilG_18175, TanjilG_11462, TanjilG_12539, TanjilG_29489, TanjilG_00781
Mixed, incl. F-box protein At5g39250-like, and Protein of unknown function DUF6699: TanjilG_23963, TanjilG_19541, TanjilG_22935, TanjilG_02409, TanjilG_05412, TanjilG_17625, TanjilG_27884, TanjilG_25510, TanjilG_09865, TanjilG_17188, TanjilG_29606, TanjilG_28877, TanjilG_07721, TanjilG_28101, TanjilG_22759, TanjilG_14500, TanjilG_28956, TanjilG_13502
Mixed, incl. F-box protein At5g39250-like, and Protein of unknown function DUF6699: TanjilG_23963, TanjilG_22935, TanjilG_05412, TanjilG_27884, TanjilG_25510, TanjilG_09865, TanjilG_17188, TanjilG_28877, TanjilG_07721, TanjilG_28101, TanjilG_14500, TanjilG_28956, TanjilG_13502
Mixed, incl. F-box protein At5g39250-like, and Protein of unknown function DUF6699: TanjilG_09865, TanjilG_17188, TanjilG_07721, TanjilG_14500, TanjilG_13502
Mixed, incl. Mitochondrial termination factor repeats, and Protein of unknown function DUF761, plant: TanjilG_22935, TanjilG_05412, TanjilG_25510, TanjilG_28101, TanjilG_28956
Mostly uncharacterized, incl. Nodulin homeobox protein, and Zinc finger CCHC domain-containing protein 10: TanjilG_16590, TanjilG_29136, TanjilG_28141, TanjilG_14901, TanjilG_24486, TanjilG_22244, TanjilG_28725, TanjilG_24942, TanjilG_14757, TanjilG_07330, TanjilG_17411, TanjilG_17180, TanjilG_11795, TanjilG_30062, TanjilG_00688, TanjilG_05915, TanjilG_32060, TanjilG_28590, TanjilG_26928, TanjilG_32912, TanjilG_04285, TanjilG_18937, TanjilG_29027
Mixed, incl. Nodulin homeobox protein, and Protein FAM135: TanjilG_14901, TanjilG_24486, TanjilG_22244, TanjilG_28725, TanjilG_24942, TanjilG_07330, TanjilG_17411, TanjilG_17180, TanjilG_11795, TanjilG_30062, TanjilG_00688, TanjilG_32060, TanjilG_32912, TanjilG_04285, TanjilG_18937
